L-phenylalanine degradation in Kribbella kalugense

Class: Amino-acid degradation. Proteins placed by automatic annotation (unreviewed entries).

Other members. Genes: EV650_6366 (A0A4R7ZF94)
